A KEGG organism pathway
Organism: Marinagarivorans cellulosilyticus (Prokaryotes > Bacteria > other Gammaproteobacteria > Marinagarivorans)
The steps and any description are KEGG's general ones. This genome's genes are matched to them by orthology.
Only part of this genome's gene assignments is listed here.

Reaction sequence 1 (genes listed for only part of it):
1) Acetyl-CoA + Oxaloacetate <=> Citrate. Citrate + CoA <=> Acetyl-CoA + H2O + Oxaloacetate (R00351, EC 2.3.3.1). Catalysed by citrate synthase: MARGE09_P2507.
2) Citrate <=> cis-Aconitate. Citrate <=> cis-Aconitate + H2O (R01325, EC 4.2.1.3). Catalysed by aconitate hydratase 2 / 2-methylisocitrate dehydratase: MARGE09_P2351.
3) cis-Aconitate <=> Isocitrate. Isocitrate <=> cis-Aconitate + H2O (R01900, EC 4.2.1.3). Catalysed by aconitate hydratase 2 / 2-methylisocitrate dehydratase: MARGE09_P2351.
4) Isocitrate => Glyoxylate. Reaction R00479.
5) Acetyl-CoA + Glyoxylate => (S)-Malate. Reaction R00472 or R00473 then R10612.
6) (S)-Malate <=> Oxaloacetate. (S)-Malate + NAD+ <=> Oxaloacetate + NADH + H+ (R00342, EC 1.1.1.37). Catalysed by malate dehydrogenase: MARGE09_P3174.

Further reactions:
- Acetyl-CoA => Acetoacetyl-CoA. 2 Acetyl-CoA <=> CoA + Acetoacetyl-CoA (R00238, EC 2.3.1.9). Catalysed by acetyl-CoA C-acetyltransferase: MARGE09_P0661, MARGE09_P0961.
- 2-Phosphoglycolate => Glycolate. 2-Phosphoglycolate + H2O <=> Glycolate + Orthophosphate (R01334, EC 3.1.3.18). Catalysed by phosphoglycolate phosphatase: MARGE09_P0651, MARGE09_P1837.
- Glycine => L-Serine. 5,10-Methylenetetrahydrofolate + Glycine + H2O <=> Tetrahydrofolate + L-Serine (R00945, EC 2.1.2.1). Catalysed by glycine hydroxymethyltransferase: MARGE09_P1302.
- Hydroxypyruvate => D-Glycerate. D-Glycerate + NAD+ <=> Hydroxypyruvate + NADH + H+ (R01388, EC 1.1.1.29). Catalysed by glycerate dehydrogenase: MARGE09_P0014.
- Glycine => Ammonia. Glycine + Tetrahydrofolate + NAD+ <=> 5,10-Methylenetetrahydrofolate + Ammonia + CO2 + NADH + H+ (R01221, EC 1.4.1.27). Catalysed by glycine cleavage system P protein (glycine dehydrogenase): MARGE09_P2169; dihydrolipoyl dehydrogenase: MARGE09_P2500; glycine cleavage system T protein (aminomethyltransferase): MARGE09_P3936; glycine cleavage system H protein: MARGE09_P3935.
- Glycolate <=> Glyoxylate. Glycolate + NAD+ <=> Glyoxylate + NADH + H+ (R00717, EC 1.1.1.29). Catalysed by glycerate dehydrogenase: MARGE09_P0014.
- L-Glutamate => L-Glutamine. ATP + L-Glutamate + Ammonia <=> ADP + Orthophosphate + L-Glutamine (R00253, EC 6.3.1.2). Catalysed by glutamine synthetase: MARGE09_P0258, MARGE09_P2421.
- D-Glycerate => 2-Phospho-D-glycerate. D-Glycerate + ATP <=> 2-Phospho-D-glycerate + ADP (R08572, EC 2.7.1.165). Catalysed by glycerate 2-kinase: MARGE09_P2143.
- Acetate => Acetyl-CoA. ATP + Acetate + CoA <=> AMP + Diphosphate + Acetyl-CoA (R00235, EC 6.2.1.1). Catalysed by acetyl-CoA synthetase: MARGE09_P2799.
- 4-Hydroxy-2-oxoglutarate <=> Pyruvate + Glyoxylate (R00470, EC 4.1.3.42). Catalysed by 2-dehydro-3-deoxyphosphogluconate aldolase / (4S)-4-hydroxy-2-oxoglutarate aldolase: MARGE09_P1376.
- N-Formylderivatives => Formate. Formamide + H2O <=> Formate + Ammonia (R00524, EC 3.5.1.49). Catalysed by formamidase: MARGE09_P0746.
- N-Formylderivatives => Formate. 10-Formyltetrahydrofolate + H2O <=> Formate + Tetrahydrofolate (R00944, EC 3.5.1.10). Catalysed by formyltetrahydrofolate deformylase: MARGE09_P3577.

This pathway is Glyoxylate and dicarboxylate metabolism - Marinagarivorans cellulosilyticus.
KEGG pathway marq00630
Class: Metabolism > Carbohydrate metabolism

Modules complete in this genome:
- Glycine cleavage system (M00621)
